Glycine and Serine Metabolism in Mycobacterium intracellulare ATCC 13950
Subsystem of EMBL GEMs Mycobacterium intracellulare ATCC 13950, a genome-scale metabolic model of Mycobacterium intracellulare ATCC 13950. It holds 6 reactions and 10 genes.
The model file names no subsystems; reactions are grouped by the subsystem or pathway that their identifiers have in BiGG, VMH, KEGG or MetaCyc, so a group may be only a fragment of its pathway.

1. D-serine dehydrogenase
   NADP+ + D-Serine <-> 2-Aminomalonate semialdehyde + H+ + NADPH  (cytosol)
   Genes: OCU_RS47010 [WP_014381231_1]

2. L-serine dehydrogenase, EC 1.1.1.276
   NADP+ + L-Serine <-> 2-Aminomalonate semialdehyde + H+ + NADPH  (cytosol)
   Genes: OCU_RS45925 [WP_014381107_1] or OCU_RS47010 [WP_014381231_1]

3. Phosphoglycerate dehydrogenase, EC 1.1.1.95
   3-Phospho-D-glycerate + NAD+ -> 3-Phosphohydroxypyruvate + H+ + NADH  (cytosol)
   Genes: OCU_RS34540 [WP_008255445_1] or serA [WP_009952790_1] or OCU_RS26525 [WP_009956710_1] or OCU_RS45905 [WP_041785209_1]

4. Phosphoserine transaminase, EC 2.6.1.52
   3-Phosphohydroxypyruvate + L-Glutamate -> 2-Oxoglutarate + O-Phospho-L-serine  (cytosol)
   Genes: serC [WP_085981100_1]

5. Phosphoserine phosphatase (L-serine), EC 3.1.3.3
   H2O + O-Phospho-L-serine -> Phosphate + L-Serine  (cytosol)
   Genes: serB [WP_008259156_1] or OCU_RS46920 [WP_008261172_1]

6. Glycine hydroxymethyltransferase, reversible, EC 2.1.2.1
   L-Serine + 5,6,7,8-Tetrahydrofolate <-> Glycine + H2O + 5,10-Methylenetetrahydrofolate  (cytosol)
   Genes: glyA [WP_009953456_1]

Genes: OCU_RS47010, glyA, OCU_RS45925, OCU_RS34540, serA, OCU_RS26525, OCU_RS45905, serC, serB, OCU_RS46920